# Phytohormone action > abscisic acid > biosynthesis > abscisic aldehyde oxidase

Organism: Tripterygium wilfordii
Source: MapMan bin assignment (PLAZA 5.0)

Genes assigned to this bin (3):
- TWI31G1418
- TWI75G0994
- TWI75G1069

Identifier: 11.1.1.7
Parent bin: Phytohormone action > abscisic acid > biosynthesis
